A KEGG organism pathway
Organism: Marinobacter salinisoli (Prokaryotes > Bacteria > other Gammaproteobacteria > Marinobacter)
Projected from a reference pathway through KEGG orthologs, so not all of it need apply to this organism.

Reactions
* Palmitoyl-CoA => Hexadecanoic acid. Palmitoyl-CoA + H2O <=> CoA + Hexadecanoic acid (R01274, EC 3.1.2.2, 3.1.2.20, 3.1.2.-). Catalysed by acyl-CoA thioesterase I: LPB19_13240; acyl-CoA thioesterase II: tesB (LPB19_02320); acyl-CoA thioesterase: LPB19_02500.
* Stearoyl-CoA => Oleoyl-CoA. Stearoyl-CoA + 2 Ferrocytochrome b5 + Oxygen + 2 H+ <=> Oleoyl-CoA + 2 Ferricytochrome b5 + 2 H2O (R02222, EC 1.14.19.1). Catalysed by stearoyl-CoA desaturase (Delta-9 desaturase): LPB19_02915, LPB19_11505.
* Links Stearoyl-CoA and Oleoyl-CoA. Stearoyl-CoA + NADPH + H+ + Oxygen <=> Oleoyl-CoA + NADP+ + 2 H2O (R12048, EC 1.14.19.-). Catalysed by NADPH-dependent stearoyl-CoA 9-desaturase: LPB19_00320; stearoyl-CoA 9-desaturase NADPH oxidoreductase: LPB19_00315.
* Palmitoyl-CoA => Palmitoleoyl-CoA. Palmitoyl-CoA + 2 Ferrocytochrome b5 + Oxygen + 2 H+ <=> Palmitoleoyl-CoA + 2 Ferricytochrome b5 + 2 H2O (R12173, EC 1.14.19.1). Catalysed by stearoyl-CoA desaturase (Delta-9 desaturase): LPB19_02915, LPB19_11505.

The pathway described above: Biosynthesis of unsaturated fatty acids - Marinobacter salinisoli
KEGG pathway msan01040
Class: Metabolism > Lipid metabolism
